A KEGG organism pathway
Organism: Halorhabdus sp. BNX81 (Prokaryotes > Archaea > Methanobacteriota > Halorhabdus)
The steps and any description are KEGG's general ones. This genome's genes are matched to them by orthology.

## Reaction sequence 1
(1) Lycopene => Dihydroisopentenyldehydrorhodopin. Dimethylallyl diphosphate + Lycopene + H2O <=> Dihydroisopentenyldehydrorhodopin + Diphosphate (R12285, EC 2.5.1.150). Catalysed by lycopene elongase/hydratase (dihydrobisanhydrobacterioruberin-forming): lyeJ (HBNXHr_2178).
(2) Dihydroisopentenyldehydrorhodopin => Isopentenyldehydrorhodopin. Dihydroisopentenyldehydrorhodopin + Acceptor <=> Isopentenyldehydrorhodopin + Reduced acceptor (R12708, EC 1.3.99.37). Catalysed by 1-hydroxy-2-isopentenylcarotenoid 3,4-desaturase: crtD (HBNXHr_1237), crtD2 (HBNXHr_2179).
(3) Isopentenyldehydrorhodopin => Dihydrobisanhydrobacterioruberin. Dimethylallyl diphosphate + Isopentenyldehydrorhodopin + H2O <=> Dihydrobisanhydrobacterioruberin + Diphosphate (R12286, EC 2.5.1.150). Catalysed by lycopene elongase/hydratase (dihydrobisanhydrobacterioruberin-forming): lyeJ.
(4) Dihydrobisanhydrobacterioruberin => Bisanhydrobacterioruberin. Dihydrobisanhydrobacterioruberin + Acceptor <=> Bisanhydrobacterioruberin + Reduced acceptor (R12709, EC 1.3.99.37). Catalysed by 1-hydroxy-2-isopentenylcarotenoid 3,4-desaturase: crtD, crtD2.
(5) Bisanhydrobacterioruberin => Monoanhydrobacterioruberin. Monoanhydrobacterioruberin <=> Bisanhydrobacterioruberin + H2O (R12712, EC 4.2.1.161). Catalysed by bisanhydrobacterioruberin hydratase: cruF (HBNXHr_2177).
(6) Monoanhydrobacterioruberin => Bacterioruberin. Bacterioruberin <=> Monoanhydrobacterioruberin + H2O (R12711, EC 4.2.1.161). Catalysed by bisanhydrobacterioruberin hydratase: cruF.

## Reaction sequence 2 (genes listed for only part of it)
(1) Lycopene <=> gamma-Carotene (R05341, EC 5.5.1.19). Catalysed by lycopene beta-cyclase: crtY (HBNXHr_1234).
(2) gamma-Carotene <=> beta-Carotene (R03824, EC 5.5.1.19). Catalysed by lycopene beta-cyclase: crtY.
(3) beta-Carotene => beta-Cryptoxanthin. Reaction R07558. No gene is listed for this step.
(4) beta-Cryptoxanthin => Zeaxanthin. Reaction R07559. No gene is listed for this step.

## Further reactions
  Geranylgeranyl diphosphate => Prephytoene diphosphate. 2 Geranylgeranyl diphosphate <=> Diphosphate + Prephytoene diphosphate (R02065, EC 2.5.1.32). Catalysed by 15-cis-phytoene synthase: crtB (HBNXHr_1448).
  Prephytoene diphosphate => 15-cis-Phytoene. Prephytoene diphosphate <=> Diphosphate + 15-cis-Phytoene (R04218, EC 2.5.1.32). Catalysed by 15-cis-phytoene synthase: crtB.
  Prephytoene diphosphate => 15-cis-Phytoene. Prephytoene diphosphate <=> all-trans-Phytoene + Diphosphate (R07270, EC 2.5.1.32). Catalysed by 15-cis-phytoene synthase: crtB.

This pathway is Carotenoid biosynthesis - Halorhabdus sp. BNX81.
KEGG pathway habn00906
Class: Metabolism > Metabolism of terpenoids and polyketides

## Modules complete in this genome
  Bacterioruberin biosynthesis, archaea, lycopene => bacterioruberin (M01041)
